Protein homeostasis > ubiquitin-proteasome system > 26S proteasome > 19S regulatory particle > ATPase components > regulatory component RPT2
Punica granatum, MapMan bin assignment (PLAZA 5.0)

Identifier: 19.2.5.2.1.2
Parent bin: Protein homeostasis > ubiquitin-proteasome system > 26S proteasome > 19S regulatory particle > ATPase components

Genes assigned to this bin (2):
- PGR083G0470
- PGR044G2074
